Pyridoxal 5'-phosphate salvage in Flavobacterium fryxellicola

Class: Cofactor metabolism. Proteins placed by automatic annotation (unreviewed entries).

Sub-pathway: pyridoxal 5'-phosphate from pyridoxine 5'-phosphate
Step 1 of 1: pyridoxal 5'-phosphate synthase (EC 1.4.3.5). Genes: pdxH (FBFR_02190, A0A167ZDX7)
  pyridoxine 5'-phosphate + O2 = pyridoxal 5'-phosphate + H2O2 [RHEA:15149]
  pyridoxamine 5'-phosphate + O2 + H2O = pyridoxal 5'-phosphate + H2O2 + NH4(+) [RHEA:15817]
